Organism: Actinobacillus delphinicola. Proteins placed by automatic annotation (unreviewed entries).

Sub-pathway: UMP from uridine
Step 1 of 1: uridine/cytidine kinase (EC 2.7.1.48). Genes: udk (NCTC12871_00274, A0A448TSF9)
  uridine + ATP = UMP + ADP + H(+) [RHEA:16825]
  cytidine + ATP = CMP + ADP + H(+) [RHEA:24674]

Sub-pathway: uracil from uridine (phosphorylase route)
Step 1 of 1: uridine phosphorylase (EC 2.4.2.3); pyrimidine-nucleoside phosphorylase (EC 2.4.2.2). Genes: udp (NCTC12871_00948, A0A448TU68)
  uridine + phosphate = alpha-D-ribose 1-phosphate + uracil [RHEA:24388]

Sub-pathway: UMP from uracil
Step 1 of 1: uracil phosphoribosyltransferase (EC 2.4.2.9). Genes: upp (NCTC12871_00775, A0A448TTR4)
  UMP + diphosphate = 5-phospho-alpha-D-ribose 1-diphosphate + uracil [RHEA:13017]

Pathway: UMP biosynthesis via salvage pathway (pyrimidine metabolism) in Actinobacillus delphinicola.
